Clusters of the STRING functional association network
Organism: Eucalyptus grandis

Mixed, incl. PPPDE putative peptidase domain, and Gamma interferon inducible lysosomal thiol reductase GILT: A0A058ZZH8, EUGRSUZ_K02210, EUGRSUZ_K02963, A0A059AIA5, EUGRSUZ_I02668, EUGRSUZ_H02808, EUGRSUZ_H05142, EUGRSUZ_G00858, A0A059BT56, EUGRSUZ_E00380, EUGRSUZ_E00365, A0A059C761, EUGRSUZ_C00111, EUGRSUZ_C01120, EUGRSUZ_C02716, EUGRSUZ_C04173, EUGRSUZ_B00460, EUGRSUZ_B01416, EUGRSUZ_B02223, EUGRSUZ_A00606, EUGRSUZ_A01158, EUGRSUZ_A01793
Mixed, incl. Gamma interferon inducible lysosomal thiol reductase GILT, and Tautomerase/MIF superfamily: EUGRSUZ_K02210, EUGRSUZ_K02963, EUGRSUZ_I02668, A0A059BT56, EUGRSUZ_E00365, A0A059C761, EUGRSUZ_C00111, EUGRSUZ_B02223, EUGRSUZ_A00606, EUGRSUZ_A01158
Tautomerase/MIF superfamily, and Nuclease inhibitor activity: EUGRSUZ_K02210, EUGRSUZ_I02668, EUGRSUZ_E00365, A0A059C761, EUGRSUZ_C00111
PPPDE putative peptidase domain, and Glycolipid transfer protein (GLTP): A0A058ZZH8, EUGRSUZ_H05142, EUGRSUZ_G00858, EUGRSUZ_E00380, EUGRSUZ_C01120, EUGRSUZ_C04173, EUGRSUZ_A01793
Magnesium transporter NIPA, and Glycolipid transfer protein (GLTP): A0A059AJ69, A0A059AKX2, EUGRSUZ_H00145, EUGRSUZ_H03025, EUGRSUZ_H05068
Mixed, incl. ADP/ATP carrier protein, eukaryotic type, and Receptor Mediated Mitophagy: EUGRSUZ_L00253, EUGRSUZ_K01045, EUGRSUZ_K03576, EUGRSUZ_J00213, EUGRSUZ_J02824, EUGRSUZ_I00844, EUGRSUZ_I00713, EUGRSUZ_I00879, EUGRSUZ_I01399, EUGRSUZ_H00563, A0A059AZY3, EUGRSUZ_H02220, A0A059B0X6, EUGRSUZ_H03294, EUGRSUZ_H03862, EUGRSUZ_H04923, EUGRSUZ_G01760, EUGRSUZ_G02531, EUGRSUZ_G02530, EUGRSUZ_G02738, EUGRSUZ_G02529, EUGRSUZ_G03388, EUGRSUZ_F00118, EUGRSUZ_F00184, EUGRSUZ_G03387, EUGRSUZ_F00186, EUGRSUZ_F00185, EUGRSUZ_F01379, EUGRSUZ_F01666, EUGRSUZ_F01852, EUGRSUZ_F02310, EUGRSUZ_F02881, EUGRSUZ_F02659, EUGRSUZ_E01661, EUGRSUZ_E01742, EUGRSUZ_E02751, EUGRSUZ_D00484, EUGRSUZ_D02139, EUGRSUZ_C00107, EUGRSUZ_C00662, EUGRSUZ_B00616, EUGRSUZ_B00621, EUGRSUZ_B00617, EUGRSUZ_B00620, EUGRSUZ_B00619, EUGRSUZ_B01689, EUGRSUZ_B02252, EUGRSUZ_B02139, EUGRSUZ_B03361, EUGRSUZ_B03867, EUGRSUZ_A00536, EUGRSUZ_A00542, EUGRSUZ_A01505, EUGRSUZ_A01833, EUGRSUZ_A01832
Mixed, incl. ADP/ATP carrier protein, eukaryotic type, and Receptor Mediated Mitophagy: EUGRSUZ_L00253, EUGRSUZ_K01045, EUGRSUZ_K03576, EUGRSUZ_J00213, EUGRSUZ_J02824, EUGRSUZ_I00844, EUGRSUZ_I00713, EUGRSUZ_I00879, EUGRSUZ_H00563, A0A059AZY3, EUGRSUZ_H02220, A0A059B0X6, EUGRSUZ_H03294, EUGRSUZ_H03862, EUGRSUZ_H04923, EUGRSUZ_G02531, EUGRSUZ_G02530, EUGRSUZ_G02738, EUGRSUZ_G02529, EUGRSUZ_G03388, EUGRSUZ_F00118, EUGRSUZ_F00184, EUGRSUZ_G03387, EUGRSUZ_F00186, EUGRSUZ_F00185, EUGRSUZ_F01379, EUGRSUZ_F01666, EUGRSUZ_F01852, EUGRSUZ_F02310, EUGRSUZ_E01661, EUGRSUZ_E01742, EUGRSUZ_E02751, EUGRSUZ_D00484, EUGRSUZ_D02139, EUGRSUZ_C00662, EUGRSUZ_B00616, EUGRSUZ_B00621, EUGRSUZ_B00617, EUGRSUZ_B00620, EUGRSUZ_B00619, EUGRSUZ_B01689, EUGRSUZ_B02252, EUGRSUZ_B02139, EUGRSUZ_B03361, EUGRSUZ_A00536, EUGRSUZ_A00542, EUGRSUZ_A01505, EUGRSUZ_A01833, EUGRSUZ_A01832
Mixed, incl. ADP/ATP carrier protein, eukaryotic type, and Receptor Mediated Mitophagy: EUGRSUZ_L00253, EUGRSUZ_K01045, EUGRSUZ_K03576, EUGRSUZ_J00213, EUGRSUZ_J02824, EUGRSUZ_I00844, EUGRSUZ_I00713, EUGRSUZ_I00879, EUGRSUZ_H00563, A0A059AZY3, EUGRSUZ_H02220, A0A059B0X6, EUGRSUZ_H03862, EUGRSUZ_H04923, EUGRSUZ_G02529, EUGRSUZ_G03388, EUGRSUZ_F00118, EUGRSUZ_F00184, EUGRSUZ_G03387, EUGRSUZ_F00186, EUGRSUZ_F00185, EUGRSUZ_F01379, EUGRSUZ_F01666, EUGRSUZ_F01852, EUGRSUZ_F02310, EUGRSUZ_E01661, EUGRSUZ_E01742, EUGRSUZ_E02751, EUGRSUZ_D00484, EUGRSUZ_D02139, EUGRSUZ_C00662, EUGRSUZ_B00616, EUGRSUZ_B00621, EUGRSUZ_B00617, EUGRSUZ_B00620, EUGRSUZ_B00619, EUGRSUZ_B01689, EUGRSUZ_B02252, EUGRSUZ_B02139, EUGRSUZ_B03361, EUGRSUZ_A00536, EUGRSUZ_A00542, EUGRSUZ_A01833, EUGRSUZ_A01832
Mixed, incl. ADP/ATP carrier protein, eukaryotic type, and Receptor Mediated Mitophagy: EUGRSUZ_L00253, EUGRSUZ_K01045, EUGRSUZ_J00213, EUGRSUZ_J02824, EUGRSUZ_I00844, EUGRSUZ_I00713, EUGRSUZ_I00879, EUGRSUZ_H00563, A0A059AZY3, EUGRSUZ_H02220, A0A059B0X6, EUGRSUZ_H03862, EUGRSUZ_H04923, EUGRSUZ_G03388, EUGRSUZ_F00118, EUGRSUZ_F00184, EUGRSUZ_G03387, EUGRSUZ_F00186, EUGRSUZ_F00185, EUGRSUZ_F01379, EUGRSUZ_F01666, EUGRSUZ_F01852, EUGRSUZ_F02310, EUGRSUZ_E01661, EUGRSUZ_E01742, EUGRSUZ_E02751, EUGRSUZ_D00484, EUGRSUZ_D02139, EUGRSUZ_C00662, EUGRSUZ_B00616, EUGRSUZ_B00617, EUGRSUZ_B01689, EUGRSUZ_B02252, EUGRSUZ_B02139, EUGRSUZ_B03361, EUGRSUZ_A00536, EUGRSUZ_A00542, EUGRSUZ_A01833, EUGRSUZ_A01832
Mixed, incl. ADP/ATP carrier protein, eukaryotic type, and Granulin: EUGRSUZ_L00253, EUGRSUZ_K01045, EUGRSUZ_J00213, EUGRSUZ_J02824, EUGRSUZ_I00844, EUGRSUZ_I00879, EUGRSUZ_H00563, EUGRSUZ_H02220, EUGRSUZ_H04923, EUGRSUZ_G03388, EUGRSUZ_F00184, EUGRSUZ_G03387, EUGRSUZ_F00186, EUGRSUZ_F00185, EUGRSUZ_F01379, EUGRSUZ_F01666, EUGRSUZ_F01852, EUGRSUZ_F02310, EUGRSUZ_E02751, EUGRSUZ_D00484, EUGRSUZ_C00662, EUGRSUZ_B01689, EUGRSUZ_B02252, EUGRSUZ_B02139, EUGRSUZ_B03361, EUGRSUZ_A00536, EUGRSUZ_A00542, EUGRSUZ_A01833, EUGRSUZ_A01832
Mixed, incl. ADP/ATP carrier protein, eukaryotic type, and Granulin: EUGRSUZ_K01045, EUGRSUZ_J00213, EUGRSUZ_J02824, EUGRSUZ_I00844, EUGRSUZ_I00879, EUGRSUZ_H00563, EUGRSUZ_H02220, EUGRSUZ_H04923, EUGRSUZ_G03388, EUGRSUZ_F00184, EUGRSUZ_F00186, EUGRSUZ_F00185, EUGRSUZ_F01379, EUGRSUZ_F01852, EUGRSUZ_F02310, EUGRSUZ_E02751, EUGRSUZ_D00484, EUGRSUZ_B02252, EUGRSUZ_B02139, EUGRSUZ_B03361, EUGRSUZ_A00536, EUGRSUZ_A00542, EUGRSUZ_A01833, EUGRSUZ_A01832
Mixed, incl. Granulin, and ADP/ATP carrier protein, eukaryotic type: EUGRSUZ_K01045, EUGRSUZ_J02824, EUGRSUZ_I00844, EUGRSUZ_I00879, EUGRSUZ_H02220, EUGRSUZ_H04923, EUGRSUZ_G03388, EUGRSUZ_F00184, EUGRSUZ_F00186, EUGRSUZ_F00185, EUGRSUZ_F01379, EUGRSUZ_F01852, EUGRSUZ_F02310, EUGRSUZ_E02751, EUGRSUZ_D00484, EUGRSUZ_B02252, EUGRSUZ_A00536, EUGRSUZ_A00542, EUGRSUZ_A01833
Mixed, incl. Granulin, and Fumarate transport: EUGRSUZ_J02824, EUGRSUZ_I00844, EUGRSUZ_I00879, EUGRSUZ_H02220, EUGRSUZ_H04923, EUGRSUZ_F00184, EUGRSUZ_F00186, EUGRSUZ_F00185, EUGRSUZ_F01379, EUGRSUZ_F01852, EUGRSUZ_E02751, EUGRSUZ_D00484, EUGRSUZ_A00536, EUGRSUZ_A00542
Granulin, and Fumarate transport: EUGRSUZ_J02824, EUGRSUZ_F00184, EUGRSUZ_F01379, EUGRSUZ_D00484, EUGRSUZ_A00542
Mixed, incl. Fumarate transport, and YggU-like superfamily: EUGRSUZ_I00844, EUGRSUZ_I00879, EUGRSUZ_H04923, EUGRSUZ_F00186, EUGRSUZ_A00536
Protein kinase CK2 complex: EUGRSUZ_I00713, A0A059AZY3, A0A059B0X6, EUGRSUZ_F00118, EUGRSUZ_E01661, EUGRSUZ_D02139
Regulation of reactive oxygen species biosynthetic process, and Cyclosporin A binding: EUGRSUZ_I01399, EUGRSUZ_G01760, EUGRSUZ_F02881, EUGRSUZ_F02659, EUGRSUZ_C00107
Peptidase C1A, and Peptidase C13, legumain: EUGRSUZ_L01012, EUGRSUZ_L00921, EUGRSUZ_K01112, EUGRSUZ_K01273, EUGRSUZ_J01054, EUGRSUZ_J03190, EUGRSUZ_J03187, EUGRSUZ_I00183, EUGRSUZ_I01305, EUGRSUZ_G01706, EUGRSUZ_F01612, EUGRSUZ_E02378, EUGRSUZ_E02739, EUGRSUZ_E02717, EUGRSUZ_E02741, EUGRSUZ_E02714, EUGRSUZ_E02726, EUGRSUZ_E03389, EUGRSUZ_D00498, EUGRSUZ_D00501, EUGRSUZ_D02025, EUGRSUZ_C00805, EUGRSUZ_C00804, EUGRSUZ_C00810, EUGRSUZ_C00803, EUGRSUZ_C00812, EUGRSUZ_C00809, EUGRSUZ_C00808, EUGRSUZ_C00813, EUGRSUZ_C03016, EUGRSUZ_B01513, EUGRSUZ_A00687, EUGRSUZ_A00982
Peptidase C1A, and Asparaginyl endopeptidase: EUGRSUZ_L01012, EUGRSUZ_K01112, EUGRSUZ_K01273, EUGRSUZ_J01054, EUGRSUZ_J03190, EUGRSUZ_I01305, EUGRSUZ_G01706, EUGRSUZ_F01612, EUGRSUZ_E02739, EUGRSUZ_E02717, EUGRSUZ_E02741, EUGRSUZ_E02714, EUGRSUZ_E02726, EUGRSUZ_E03389, EUGRSUZ_D00498, EUGRSUZ_D02025, EUGRSUZ_C00805, EUGRSUZ_C00804, EUGRSUZ_C00810, EUGRSUZ_C00803, EUGRSUZ_C00812, EUGRSUZ_C00809, EUGRSUZ_C00808, EUGRSUZ_C00813, EUGRSUZ_C03016, EUGRSUZ_B01513, EUGRSUZ_A00687, EUGRSUZ_A00982
Peptidase C1A, and Saposin-like: EUGRSUZ_L01012, EUGRSUZ_K01112, EUGRSUZ_K01273, EUGRSUZ_J01054, EUGRSUZ_I01305, EUGRSUZ_G01706, EUGRSUZ_F01612, EUGRSUZ_E02739, EUGRSUZ_E02717, EUGRSUZ_E02741, EUGRSUZ_E02714, EUGRSUZ_E02726, EUGRSUZ_D00498, EUGRSUZ_D02025, EUGRSUZ_C00804, EUGRSUZ_C00812, EUGRSUZ_C00809, EUGRSUZ_C00808, EUGRSUZ_C00813, EUGRSUZ_C03016, EUGRSUZ_B01513, EUGRSUZ_A00687, EUGRSUZ_A00982
Papain family cysteine protease, and Papain family cysteine protease: EUGRSUZ_L01012, EUGRSUZ_K01112, EUGRSUZ_K01273, EUGRSUZ_J01054, EUGRSUZ_I01305, EUGRSUZ_G01706, EUGRSUZ_F01612, EUGRSUZ_E02739, EUGRSUZ_E02717, EUGRSUZ_E02741, EUGRSUZ_E02714, EUGRSUZ_E02726, EUGRSUZ_D00498, EUGRSUZ_D02025, EUGRSUZ_C00813, EUGRSUZ_B01513, EUGRSUZ_A00687, EUGRSUZ_A00982
Saposin-like, and Peptidase C1A: EUGRSUZ_L01012, EUGRSUZ_K01273, EUGRSUZ_J01054, EUGRSUZ_I01305, EUGRSUZ_G01706, EUGRSUZ_F01612, EUGRSUZ_E02714, EUGRSUZ_D00498, EUGRSUZ_D02025, EUGRSUZ_B01513, EUGRSUZ_A00687, EUGRSUZ_A00982
Mixed, incl. Asparaginyl endopeptidase, and Saposin-like: EUGRSUZ_J01054, EUGRSUZ_I01305, EUGRSUZ_D02025, EUGRSUZ_A00687, EUGRSUZ_A00982
Papain family cysteine protease, and Papain-like cysteine endopeptidase: EUGRSUZ_K01112, EUGRSUZ_E02739, EUGRSUZ_E02717, EUGRSUZ_E02741, EUGRSUZ_E02726, EUGRSUZ_C00813
Mixed, incl. Cytochrome c-type biogenesis protein CcsA/CcmC, and Latent infection - Other responses of Mtb to phagocytosis: CcsA, EUGRSUZ_G00476, EUGRSUZ_F03355, EUGRSUZ_F03043, EUGRSUZ_C00774, EUGRSUZ_C03526, EUGRSUZ_B03679
Mixed, incl. Phosphatidylinositol 3- and 4-kinase, and Pepsin-like domain, plant: EUGRSUZ_K01678, EUGRSUZ_J01417, EUGRSUZ_H00452, EUGRSUZ_H01628, EUGRSUZ_H02267, EUGRSUZ_H03639, EUGRSUZ_H05087, EUGRSUZ_G00381, EUGRSUZ_G01201, EUGRSUZ_G01194, EUGRSUZ_G01198, EUGRSUZ_G01380, EUGRSUZ_G01557, EUGRSUZ_G02372, EUGRSUZ_G02416, EUGRSUZ_F02270, EUGRSUZ_E02495
Mixed, incl. Phosphatidylinositol 3- and 4-kinase, and Pepsin-like domain, plant: EUGRSUZ_H00452, EUGRSUZ_H01628, EUGRSUZ_H02267, EUGRSUZ_H05087, EUGRSUZ_G00381, EUGRSUZ_G01201, EUGRSUZ_G01194, EUGRSUZ_G01198, EUGRSUZ_G01380, EUGRSUZ_G01557, EUGRSUZ_G02416, EUGRSUZ_F02270
Aspartyl protease, and Phosphatidylinositol 3- and 4-kinase: EUGRSUZ_H02267, EUGRSUZ_G01194, EUGRSUZ_G01198, EUGRSUZ_G02416, EUGRSUZ_F02270
Mixed, incl. CND41-like, and Phosphatidylinositol 3- and 4-kinase: EUGRSUZ_H00452, EUGRSUZ_H01628, EUGRSUZ_H05087, EUGRSUZ_G00381, EUGRSUZ_G01380, EUGRSUZ_G01557
Phosphatidylinositol 3- and 4-kinase, and Eukaryotic aspartyl protease: EUGRSUZ_K01678, EUGRSUZ_J01417, EUGRSUZ_H03639, EUGRSUZ_G02372, EUGRSUZ_E02495
Peptidase S28, and Alpha mannosidase, middle domain: EUGRSUZ_L01537, EUGRSUZ_L00917, EUGRSUZ_L00919, EUGRSUZ_K02195, EUGRSUZ_K02574, EUGRSUZ_K03178, EUGRSUZ_J00400, EUGRSUZ_J00405, EUGRSUZ_J00172, EUGRSUZ_J00408, EUGRSUZ_J00219, EUGRSUZ_J00402, EUGRSUZ_J00406, EUGRSUZ_J00403, A0A059AAP0, EUGRSUZ_J00407, EUGRSUZ_J02459, A0A059AHE1, EUGRSUZ_J02460, EUGRSUZ_J02455, EUGRSUZ_J02454, EUGRSUZ_H02342, EUGRSUZ_H02343, A0A059B0G0, A0A059B1Q6, EUGRSUZ_G02451, EUGRSUZ_F00882, EUGRSUZ_F01296, EUGRSUZ_E02722, EUGRSUZ_E02740, EUGRSUZ_E02719, EUGRSUZ_E02727, EUGRSUZ_C00378, EUGRSUZ_C01329, EUGRSUZ_C01518, EUGRSUZ_B01187, EUGRSUZ_B01511, EUGRSUZ_A01901, EUGRSUZ_A02623, EUGRSUZ_A02624
Serine carboxypeptidase S28, SKS domain, and Rhodopsin-like GPCR transmembrane domain: EUGRSUZ_L00917, EUGRSUZ_L00919, EUGRSUZ_K02574, EUGRSUZ_K03178, EUGRSUZ_J00400, EUGRSUZ_J00405, EUGRSUZ_J00172, EUGRSUZ_J00408, EUGRSUZ_J00219, EUGRSUZ_J00402, EUGRSUZ_J00406, EUGRSUZ_J00403, A0A059AAP0, EUGRSUZ_J00407, EUGRSUZ_H02342, EUGRSUZ_H02343, A0A059B0G0, A0A059B1Q6, EUGRSUZ_G02451, EUGRSUZ_E02722, EUGRSUZ_E02740, EUGRSUZ_E02719, EUGRSUZ_E02727, EUGRSUZ_C01329, EUGRSUZ_C01518, EUGRSUZ_B01187, EUGRSUZ_B01511, EUGRSUZ_A01901, EUGRSUZ_A02623, EUGRSUZ_A02624
Serine carboxypeptidase S28, SKS domain, and Rhodopsin-like GPCR transmembrane domain: EUGRSUZ_L00917, EUGRSUZ_L00919, EUGRSUZ_K02574, EUGRSUZ_K03178, EUGRSUZ_J00405, EUGRSUZ_J00172, EUGRSUZ_J00408, EUGRSUZ_J00219, EUGRSUZ_J00406, EUGRSUZ_J00403, A0A059AAP0, EUGRSUZ_J00407, EUGRSUZ_H02342, EUGRSUZ_H02343, EUGRSUZ_G02451, EUGRSUZ_E02722, EUGRSUZ_E02740, EUGRSUZ_E02719, EUGRSUZ_B01187, EUGRSUZ_B01511, EUGRSUZ_A01901, EUGRSUZ_A02623, EUGRSUZ_A02624
Serine carboxypeptidase S28, SKS domain, and Papain family cysteine protease: EUGRSUZ_L00917, EUGRSUZ_L00919, EUGRSUZ_J00405, EUGRSUZ_J00172, EUGRSUZ_J00408, EUGRSUZ_J00219, EUGRSUZ_J00406, EUGRSUZ_J00403, A0A059AAP0, EUGRSUZ_J00407, EUGRSUZ_E02722, EUGRSUZ_E02740, EUGRSUZ_E02719, EUGRSUZ_B01187, EUGRSUZ_B01511, EUGRSUZ_A01901, EUGRSUZ_A02623
Mixed, incl. Serine carboxypeptidase S28, SKS domain, and Papain family cysteine protease: EUGRSUZ_L00917, EUGRSUZ_L00919, EUGRSUZ_J00408, EUGRSUZ_J00406, A0A059AAP0, EUGRSUZ_J00407, EUGRSUZ_E02722, EUGRSUZ_E02740, EUGRSUZ_E02719, EUGRSUZ_B01511, EUGRSUZ_A01901, EUGRSUZ_A02623
Serine carboxypeptidase S28, SKS domain, and Cathepsin propeptide inhibitor domain (I29): EUGRSUZ_L00919, A0A059AAP0, EUGRSUZ_J00407, EUGRSUZ_E02719, EUGRSUZ_A01901
Rhodopsin-like GPCR transmembrane domain, and Serine carboxypeptidase S28, SKS domain: EUGRSUZ_K02574, EUGRSUZ_K03178, EUGRSUZ_H02342, EUGRSUZ_H02343, EUGRSUZ_G02451, EUGRSUZ_A02624
Alpha mannosidase, middle domain, and Gamma-glutamyl-peptidase activity: EUGRSUZ_L01537, EUGRSUZ_K02195, EUGRSUZ_J02459, EUGRSUZ_J02455, EUGRSUZ_F00882, EUGRSUZ_F01296
Mixed, incl. Saposin-like, and Serine incorporator (Serinc): EUGRSUZ_K00478, EUGRSUZ_K00787, EUGRSUZ_K02421, EUGRSUZ_K02426, EUGRSUZ_K02423, EUGRSUZ_K03308, EUGRSUZ_H03603, EUGRSUZ_H04133, EUGRSUZ_H04134, EUGRSUZ_H04996, EUGRSUZ_F00741, EUGRSUZ_F03431, EUGRSUZ_F03990, EUGRSUZ_D01351, EUGRSUZ_B00503, EUGRSUZ_B00542, EUGRSUZ_B01820, EUGRSUZ_A01109
Mixed, incl. Phytepsin, and At2g17340, three-helix bundle domain: EUGRSUZ_K00787, EUGRSUZ_K02421, EUGRSUZ_K02426, EUGRSUZ_K02423, EUGRSUZ_H04133, EUGRSUZ_H04134, EUGRSUZ_H04996, EUGRSUZ_F00741, EUGRSUZ_F03431, EUGRSUZ_D01351, EUGRSUZ_B01820, EUGRSUZ_A01109
